Organism: Aegithalos caudatus. Proteins placed by automatic annotation (unreviewed entries).

Member: adrenodoxin-NADP(+) reductase (EC 1.18.1.6). Genes: Fdxr (AEGCAU_R10152, A0A850XXI4)
  2 reduced [adrenodoxin] + NADP(+) + H(+) = 2 oxidized [adrenodoxin] + NADPH [RHEA:42312]
Member: glucosylceramidase (EC 3.2.1.45); galactosylceramidase (EC 3.2.1.46). Genes: Gba_2 (AEGCAU_R07297, A0A850XYV4)
  a beta-D-glucosyl-(1<->1')-N-acylsphing-4-enine + cholesterol = cholesteryl 3-beta-D-glucoside + an N-acylsphing-4-enine [RHEA:58264]
  a beta-D-glucosyl-(1<->1')-N-acylsphing-4-enine + H2O = an N-acylsphing-4-enine + D-glucose [RHEA:13269]
  a beta-D-galactosyl-(1<->1')-N-acylsphing-4-enine + H2O = D-galactose + an N-acylsphing-4-enine [RHEA:14297]
  cholesteryl 3-beta-D-glucoside + H2O = cholesterol + D-glucose [RHEA:11956]
  a beta-D-galactosyl-(1<->1')-N-acylsphing-4-enine + cholesterol = cholesteryl 3-beta-D-galactoside + an N-acylsphing-4-enine [RHEA:70235]
  beta-D-glucosyl-N-(9Z-octadecenoyl)-sphing-4E-enine + cholesterol = N-(9Z-octadecenoyl)-sphing-4-enine + cholesteryl 3-beta-D-glucoside [RHEA:58324]
  1-(beta-D-galactosyl)-N-dodecanoylsphing-4-enine + cholesterol = cholesteryl 3-beta-D-galactoside + N-dodecanoylsphing-4-enine [RHEA:70255]
  beta-D-glucosyl-N-dodecanoylsphing-4-enine + cholesterol = N-dodecanoylsphing-4-enine + cholesteryl 3-beta-D-glucoside [RHEA:70307]
  beta-D-glucosyl-(1<->1)-N-octadecanoylsphing-4-enine + cholesterol = cholesteryl 3-beta-D-glucoside + N-octadecanoylsphing-4-enine [RHEA:70311]
  beta-D-glucosyl-N-octanoylsphing-4E-enine + cholesterol = N-octanoylsphing-4-enine + cholesteryl 3-beta-D-glucoside [RHEA:70303]
  beta-D-glucosyl-(1<->1')-N-(15Z-tetracosenoyl)-sphing-4-enine + cholesterol = N-(15Z-tetracosenoyl)-sphing-4-enine + cholesteryl 3-beta-D-glucoside [RHEA:70315]
  beta-D-xylosyl-(1<->1')-N-(9Z-octadecenoyl)-sphing-4-enine + cholesterol = cholesteryl 3-beta-D-xyloside + N-(9Z-octadecenoyl)-sphing-4-enine [RHEA:70251]
  a beta-D-xylosyl-(1<->1')-N-acylsphing-4-enine + cholesterol = cholesteryl 3-beta-D-xyloside + an N-acylsphing-4-enine [RHEA:70239]
Member: galactosylceramidase (EC 3.2.1.46); glucosylceramidase (EC 3.2.1.45). Genes: Gba_0 (AEGCAU_R07293, A0A850Y496)
  a beta-D-glucosyl-(1<->1')-N-acylsphing-4-enine + cholesterol = cholesteryl 3-beta-D-glucoside + an N-acylsphing-4-enine [RHEA:58264]
  1-(beta-D-galactosyl)-N-dodecanoylsphing-4-enine + cholesterol = cholesteryl 3-beta-D-galactoside + N-dodecanoylsphing-4-enine [RHEA:70255]
  a beta-D-galactosyl-(1<->1')-N-acylsphing-4-enine + cholesterol = cholesteryl 3-beta-D-galactoside + an N-acylsphing-4-enine [RHEA:70235]
  cholesteryl 3-beta-D-glucoside + H2O = cholesterol + D-glucose [RHEA:11956]
  beta-D-glucosyl-N-(9Z-octadecenoyl)-sphing-4E-enine + cholesterol = N-(9Z-octadecenoyl)-sphing-4-enine + cholesteryl 3-beta-D-glucoside [RHEA:58324]
  a beta-D-galactosyl-(1<->1')-N-acylsphing-4-enine + H2O = D-galactose + an N-acylsphing-4-enine [RHEA:14297]
  a beta-D-glucosyl-(1<->1')-N-acylsphing-4-enine + H2O = an N-acylsphing-4-enine + D-glucose [RHEA:13269]
  beta-D-xylosyl-(1<->1')-N-(9Z-octadecenoyl)-sphing-4-enine + cholesterol = cholesteryl 3-beta-D-xyloside + N-(9Z-octadecenoyl)-sphing-4-enine [RHEA:70251]
  beta-D-glucosyl-(1<->1)-N-octadecanoylsphing-4-enine + cholesterol = cholesteryl 3-beta-D-glucoside + N-octadecanoylsphing-4-enine [RHEA:70311]
  beta-D-glucosyl-N-dodecanoylsphing-4-enine + cholesterol = N-dodecanoylsphing-4-enine + cholesteryl 3-beta-D-glucoside [RHEA:70307]
  beta-D-glucosyl-N-octanoylsphing-4E-enine + cholesterol = N-octanoylsphing-4-enine + cholesteryl 3-beta-D-glucoside [RHEA:70303]
  beta-D-glucosyl-(1<->1')-N-(15Z-tetracosenoyl)-sphing-4-enine + cholesterol = N-(15Z-tetracosenoyl)-sphing-4-enine + cholesteryl 3-beta-D-glucoside [RHEA:70315]
  a beta-D-xylosyl-(1<->1')-N-acylsphing-4-enine + cholesterol = cholesteryl 3-beta-D-xyloside + an N-acylsphing-4-enine [RHEA:70239]
Member: glucosylceramidase (EC 3.2.1.45); galactosylceramidase (EC 3.2.1.46). Genes: Gba_3 (AEGCAU_R07298, A0A850Y6Q2)
  beta-D-glucosyl-N-(9Z-octadecenoyl)-sphing-4E-enine + cholesterol = N-(9Z-octadecenoyl)-sphing-4-enine + cholesteryl 3-beta-D-glucoside [RHEA:58324]
  a beta-D-galactosyl-(1<->1')-N-acylsphing-4-enine + cholesterol = cholesteryl 3-beta-D-galactoside + an N-acylsphing-4-enine [RHEA:70235]
  a beta-D-glucosyl-(1<->1')-N-acylsphing-4-enine + cholesterol = cholesteryl 3-beta-D-glucoside + an N-acylsphing-4-enine [RHEA:58264]
  1-(beta-D-galactosyl)-N-dodecanoylsphing-4-enine + cholesterol = cholesteryl 3-beta-D-galactoside + N-dodecanoylsphing-4-enine [RHEA:70255]
  a beta-D-glucosyl-(1<->1')-N-acylsphing-4-enine + H2O = an N-acylsphing-4-enine + D-glucose [RHEA:13269]
  a beta-D-galactosyl-(1<->1')-N-acylsphing-4-enine + H2O = D-galactose + an N-acylsphing-4-enine [RHEA:14297]
  cholesteryl 3-beta-D-glucoside + H2O = cholesterol + D-glucose [RHEA:11956]
  beta-D-glucosyl-(1<->1)-N-octadecanoylsphing-4-enine + cholesterol = cholesteryl 3-beta-D-glucoside + N-octadecanoylsphing-4-enine [RHEA:70311]
  beta-D-xylosyl-(1<->1')-N-(9Z-octadecenoyl)-sphing-4-enine + cholesterol = cholesteryl 3-beta-D-xyloside + N-(9Z-octadecenoyl)-sphing-4-enine [RHEA:70251]
  a beta-D-xylosyl-(1<->1')-N-acylsphing-4-enine + cholesterol = cholesteryl 3-beta-D-xyloside + an N-acylsphing-4-enine [RHEA:70239]
  beta-D-glucosyl-N-octanoylsphing-4E-enine + cholesterol = N-octanoylsphing-4-enine + cholesteryl 3-beta-D-glucoside [RHEA:70303]
  beta-D-glucosyl-(1<->1')-N-(15Z-tetracosenoyl)-sphing-4-enine + cholesterol = N-(15Z-tetracosenoyl)-sphing-4-enine + cholesteryl 3-beta-D-glucoside [RHEA:70315]
  beta-D-glucosyl-N-dodecanoylsphing-4-enine + cholesterol = N-dodecanoylsphing-4-enine + cholesteryl 3-beta-D-glucoside [RHEA:70307]
Member: galactosylceramidase (EC 3.2.1.46); glucosylceramidase (EC 3.2.1.45). Genes: Gba_1 (AEGCAU_R07294, A0A850YFT0)
  beta-D-glucosyl-N-(9Z-octadecenoyl)-sphing-4E-enine + cholesterol = N-(9Z-octadecenoyl)-sphing-4-enine + cholesteryl 3-beta-D-glucoside [RHEA:58324]
  a beta-D-galactosyl-(1<->1')-N-acylsphing-4-enine + cholesterol = cholesteryl 3-beta-D-galactoside + an N-acylsphing-4-enine [RHEA:70235]
  1-(beta-D-galactosyl)-N-dodecanoylsphing-4-enine + cholesterol = cholesteryl 3-beta-D-galactoside + N-dodecanoylsphing-4-enine [RHEA:70255]
  a beta-D-galactosyl-(1<->1')-N-acylsphing-4-enine + H2O = D-galactose + an N-acylsphing-4-enine [RHEA:14297]
  a beta-D-glucosyl-(1<->1')-N-acylsphing-4-enine + cholesterol = cholesteryl 3-beta-D-glucoside + an N-acylsphing-4-enine [RHEA:58264]
  a beta-D-glucosyl-(1<->1')-N-acylsphing-4-enine + H2O = an N-acylsphing-4-enine + D-glucose [RHEA:13269]
  cholesteryl 3-beta-D-glucoside + H2O = cholesterol + D-glucose [RHEA:11956]
  beta-D-xylosyl-(1<->1')-N-(9Z-octadecenoyl)-sphing-4-enine + cholesterol = cholesteryl 3-beta-D-xyloside + N-(9Z-octadecenoyl)-sphing-4-enine [RHEA:70251]
  a beta-D-xylosyl-(1<->1')-N-acylsphing-4-enine + cholesterol = cholesteryl 3-beta-D-xyloside + an N-acylsphing-4-enine [RHEA:70239]
  beta-D-glucosyl-N-octanoylsphing-4E-enine + cholesterol = N-octanoylsphing-4-enine + cholesteryl 3-beta-D-glucoside [RHEA:70303]
  beta-D-glucosyl-(1<->1')-N-(15Z-tetracosenoyl)-sphing-4-enine + cholesterol = N-(15Z-tetracosenoyl)-sphing-4-enine + cholesteryl 3-beta-D-glucoside [RHEA:70315]
  beta-D-glucosyl-(1<->1)-N-octadecanoylsphing-4-enine + cholesterol = cholesteryl 3-beta-D-glucoside + N-octadecanoylsphing-4-enine [RHEA:70311]
  beta-D-glucosyl-N-dodecanoylsphing-4-enine + cholesterol = N-dodecanoylsphing-4-enine + cholesteryl 3-beta-D-glucoside [RHEA:70307]
Member: glucosylceramidase (EC 3.2.1.45); galactosylceramidase (EC 3.2.1.46). Genes: Gba_4 (AEGCAU_R07299, A0A850Y1L2)
  a beta-D-galactosyl-(1<->1')-N-acylsphing-4-enine + cholesterol = cholesteryl 3-beta-D-galactoside + an N-acylsphing-4-enine [RHEA:70235]
  1-(beta-D-galactosyl)-N-dodecanoylsphing-4-enine + cholesterol = cholesteryl 3-beta-D-galactoside + N-dodecanoylsphing-4-enine [RHEA:70255]
  beta-D-glucosyl-N-(9Z-octadecenoyl)-sphing-4E-enine + cholesterol = N-(9Z-octadecenoyl)-sphing-4-enine + cholesteryl 3-beta-D-glucoside [RHEA:58324]
  a beta-D-glucosyl-(1<->1')-N-acylsphing-4-enine + H2O = an N-acylsphing-4-enine + D-glucose [RHEA:13269]
  a beta-D-galactosyl-(1<->1')-N-acylsphing-4-enine + H2O = D-galactose + an N-acylsphing-4-enine [RHEA:14297]
  cholesteryl 3-beta-D-glucoside + H2O = cholesterol + D-glucose [RHEA:11956]
  a beta-D-glucosyl-(1<->1')-N-acylsphing-4-enine + cholesterol = cholesteryl 3-beta-D-glucoside + an N-acylsphing-4-enine [RHEA:58264]
  a beta-D-xylosyl-(1<->1')-N-acylsphing-4-enine + cholesterol = cholesteryl 3-beta-D-xyloside + an N-acylsphing-4-enine [RHEA:70239]
  beta-D-xylosyl-(1<->1')-N-(9Z-octadecenoyl)-sphing-4-enine + cholesterol = cholesteryl 3-beta-D-xyloside + N-(9Z-octadecenoyl)-sphing-4-enine [RHEA:70251]
  beta-D-glucosyl-(1<->1)-N-octadecanoylsphing-4-enine + cholesterol = cholesteryl 3-beta-D-glucoside + N-octadecanoylsphing-4-enine [RHEA:70311]
  beta-D-glucosyl-N-octanoylsphing-4E-enine + cholesterol = N-octanoylsphing-4-enine + cholesteryl 3-beta-D-glucoside [RHEA:70303]
  beta-D-glucosyl-(1<->1')-N-(15Z-tetracosenoyl)-sphing-4-enine + cholesterol = N-(15Z-tetracosenoyl)-sphing-4-enine + cholesteryl 3-beta-D-glucoside [RHEA:70315]
  beta-D-glucosyl-N-dodecanoylsphing-4-enine + cholesterol = N-dodecanoylsphing-4-enine + cholesteryl 3-beta-D-glucoside [RHEA:70307]
Other members. Genes: Star (AEGCAU_R08742, A0A850YGF6)

Pathway: cholesterol metabolism (steroid metabolism) in Aegithalos caudatus.
